GMP biosynthesis in Paucilactobacillus nenjiangensis

Class: Purine metabolism. Proteins placed by automatic annotation (unreviewed entries).

Sub-pathway: GMP from XMP (L-Gln route)
Step 1 of 1: GMP synthase (glutamine-hydrolyzing) (EC 6.3.5.2). Genes: guaA (F0161_02955, A0A5P1X403)
  XMP + L-glutamine + ATP + H2O = GMP + L-glutamate + AMP + diphosphate + 2 H(+) [RHEA:11680]
